Organism: Hephaestia caeni. Proteins placed by automatic annotation (unreviewed entries).

Sub-pathway: dimethylallyl diphosphate from (2E)-4-hydroxy-3-methylbutenyl diphosphate
Step 1 of 1: 4-hydroxy-3-methylbut-2-enyl diphosphate reductase (EC 1.17.7.4). Genes: ispH (DFR49_3465, A0A397NMI1)
  dimethylallyl diphosphate + 2 oxidized [2Fe-2S]-[ferredoxin] + H2O = (2E)-4-hydroxy-3-methylbut-2-enyl diphosphate + 2 reduced [2Fe-2S]-[ferredoxin] + 2 H(+) [RHEA:24825]
  isopentenyl diphosphate + 2 oxidized [2Fe-2S]-[ferredoxin] + H2O = (2E)-4-hydroxy-3-methylbut-2-enyl diphosphate + 2 reduced [2Fe-2S]-[ferredoxin] + 2 H(+) [RHEA:24488]

Pathway: dimethylallyl diphosphate biosynthesis (isoprenoid biosynthesis) in Hephaestia caeni.
